7,8-dihydroneopterin triphosphate biosynthesis in Gelidibacter salicanalis

Class: Cofactor biosynthesis. Proteins placed by automatic annotation (unreviewed entries).

Sub-pathway: 7,8-dihydroneopterin triphosphate from GTP
Step 1 of 1: GTP cyclohydrolase I (EC 3.5.4.16). Genes: folE (ES711_12115, A0A5C7AJ11), folE (ES711_02500, A0A5C7AQV6)
  GTP + H2O = 7,8-dihydroneopterin 3'-triphosphate + formate + H(+) [RHEA:17473]
